Organism: Patulibacter medicamentivorans. Proteins placed by automatic annotation (unreviewed entries).

Sub-pathway: isocitrate from oxaloacetate
Step 1 of 2: citrate synthase (unknown stereospecificity) (EC 2.3.3.16); citrate (Si)-synthase (EC 2.3.3.1). Genes: PAI11_34680 (H0E9E9)
  oxaloacetate + acetyl-CoA + H2O = citrate + CoA + H(+) [RHEA:16845]
Step 2 of 2: aconitate hydratase (EC 4.2.1.3). Genes: PAI11_30560 (H0E895)
  citrate = D-threo-isocitrate [RHEA:10336]

Sub-pathway: succinyl-CoA from 2-oxoglutarate (dehydrogenase route)
Step 1 of 1: dihydrolipoyllysine-residue succinyltransferase (EC 2.3.1.61); oxoglutarate dehydrogenase (succinyl-transferring) (EC 1.2.4.2). Genes: PAI11_22530 (H0E603)
  N(6)-[(R)-dihydrolipoyl]-L-lysyl-[protein] + succinyl-CoA = N(6)-[(R)-S(8)-succinyldihydrolipoyl]-L-lysyl-[protein] + CoA [RHEA:15213]
  N(6)-[(R)-lipoyl]-L-lysyl-[protein] + 2-oxoglutarate + H(+) = N(6)-[(R)-S(8)-succinyldihydrolipoyl]-L-lysyl-[protein] + CO2 [RHEA:12188]

Sub-pathway: succinate from succinyl-CoA (ligase route)
Step 1 of 1: succinate--CoA ligase (ADP-forming) (EC 6.2.1.5); succinate--CoA ligase (GDP-forming) (EC 6.2.1.4). Genes: sucC (PAI11_28840, H0E7T0), sucD (PAI11_28850, H0E7T1)
  succinate + ATP + CoA = succinyl-CoA + ADP + phosphate [RHEA:17661]
  GTP + succinate + CoA = succinyl-CoA + GDP + phosphate [RHEA:22120]

Not placed at a step:
Other members. Genes: PAI11_32930 (H0E8X9)

Pathway: tricarboxylic acid cycle (carbohydrate metabolism) in Patulibacter medicamentivorans.
